Bifidobacterium adolescentis iVS-1

Carbohydrate-active enzymes of this genome, by CAZy family (locus or protein name [GenBank protein]).
Taxonomy ID: 1680
Lineage: cellular organisms; Bacteria; Bacillati; Actinomycetota; Actinomycetes; Bifidobacteriales; Bifidobacteriaceae; Bifidobacterium
Glycoside Hydrolases (GH) in 59 proteins; GlycosylTransferases (GT) in 23 proteins; Carbohydrate Esterases (CE) in 3 proteins; Carbohydrate-Binding Modules (CBM) in 20 proteins

GH1
  QEP23_00780 [WGJ17654.1]
  QEP23_00245 [WGJ17566.1]
GH2
  QEP23_09310 [WGJ17483.1]
  QEP23_00800 [WGJ17658.1]
  QEP23_00210 [WGJ17559.1]
  QEP23_00055 (BgaC) [WGJ17531.1]
GH3
  QEP23_07920 [WGJ17236.1]
  QEP23_07885 [WGJ17230.1]
  QEP23_02740 [WGJ18011.1]
  QEP23_00285 [WGJ17571.1]
  QEP23_00165 [WGJ17552.1]
  QEP23_03920 [WGJ18219.1]
GH5
  QEP23_07940 [WGJ17240.1]
  QEP23_07930 [WGJ17238.1]
GH8
  QEP23_02030 [WGJ17880.1]
GH13
  QEP23_08910 [WGJ17411.1]
  QEP23_04280 [WGJ18282.1]
  QEP23_00745 (GtfA) [WGJ17647.1]
  QEP23_02845 [WGJ18029.1]
  QEP23_09545 [WGJ17521.1]
  QEP23_09470 [WGJ18488.1]
GH13+CBM26+CBM25+CBM25
  QEP23_08545 [WGJ17343.1]
GH13+CBM26+CBM26+CBM25+CBM25
  QEP23_08485 [WGJ17332.1]
GH13+CBM41
  QEP23_08350 [WGJ17311.1]
GH13+CBM41+CBM41+GH13
  QEP23_04285 (PulA) [WGJ18283.1]
GH13+CBM74+CBM26+CBM25+CBM25
  QEP23_08550 [WGJ17344.1]
GH23
  QEP23_06640 [WGJ17003.1]
GH25+CBM13+CBM13+CBM13
  QEP23_09175 [WGJ17461.1]
GH26
  QEP23_00825 [WGJ17663.1]
GH30
  QEP23_07945 [WGJ17241.1]
GH31
  QEP23_00175 [WGJ17554.1]
GH32
  QEP23_07600 [WGJ17178.1]
GH35
  QEP23_08605 [WGJ17354.1]
GH36
  QEP23_09275 [WGJ17476.1]
  QEP23_00025 [WGJ17526.1]
GH42
  QEP23_07960 [WGJ17244.1]
  QEP23_08600 [WGJ17353.1]
  QEP23_00190 [WGJ17555.1]
  QEP23_02750 (fragment) [WGJ18012.1]
GH43
  QEP23_09270 [WGJ17475.1]
  QEP23_01225 [WGJ17739.1]
  QEP23_02670 [WGJ17997.1]
  QEP23_01215 [WGJ17737.1]
  QEP23_01250 [WGJ17744.1]
GH43+CBM91
  QEP23_07935 [WGJ17239.1]
  QEP23_02695 [WGJ18002.1]
  QEP23_02035 [WGJ17881.1]
GH51
  QEP23_09260 [WGJ18484.1]
GH77
  QEP23_02075 (MalQ) [WGJ17887.1]
  QEP23_09465 (MalQ) [WGJ17509.1]
GH94
  QEP23_02775 [WGJ18017.1]
GH120
  QEP23_02025 [WGJ17879.1]
GH127
  QEP23_09280 [WGJ17477.1]
GH172
  QEP23_00085 [WGJ17537.1]
GHnc
  QEP23_08400 [WGJ17320.1]
GT2
  QEP23_09170 [WGJ17460.1]
  QEP23_06235 [WGJ16929.1]
  QEP23_09140 [WGJ17455.1]
  QEP23_08520 [WGJ17338.1]
  QEP23_09135 [WGJ17454.1]
  QEP23_02575 [WGJ17980.1]
  QEP23_02585 [WGJ17982.1]
  QEP23_01020 [WGJ17699.1]
GT4
  QEP23_08535 [WGJ17341.1]
  QEP23_09145 [WGJ17456.1]
  QEP23_08540 [WGJ17342.1]
  QEP23_04515 (GlgA) [WGJ18325.1]
  QEP23_02540 (PelF) [WGJ17973.1]
  QEP23_03270 [WGJ18105.1]
GT28
  QEP23_07240 [WGJ17113.1]
GT32
  QEP23_08525 [WGJ17339.1]
GT35
  QEP23_00505 [WGJ17606.1]
GT51
  QEP23_08325 [WGJ17306.1]
  QEP23_01255 [WGJ17745.1]
GT119
  QEP23_07245 [WGJ17114.1]
  QEP23_00560 [WGJ17616.1]
GTnc
  QEP23_08530 [WGJ17340.1]
  QEP23_04025 [WGJ18236.1]
CE2
  QEP23_00775 [WGJ17653.1]
CE9
  QEP23_00185 [WGJ18490.1]
CE20
  QEP23_02700 [WGJ18003.1]
CBM26+CBM26+CBM26
  QEP23_08275 [WGJ17297.1]
CBM48+GH13
  QEP23_04145 (GlgX) [WGJ18258.1]
  QEP23_04060 (GlgB) [WGJ18242.1]
  QEP23_09440 [WGJ17506.1]
  QEP23_02090 (GlgX) [WGJ17890.1]
CBM50
  QEP23_07305 [WGJ17123.1]
CBM50+CBM50
  QEP23_04895 [WGJ16685.1]